Wybutosine-tRNA(Phe) biosynthesis in Zymoseptoria tritici IPO323

Class: tRNA modification. Proteins placed by automatic annotation (unreviewed entries).

Member: tRNA 4-demethylwyosine synthase (AdoMet-dependent) (EC 4.1.3.44). Genes: MYCGRDRAFT_11076 (F9XK00)
  N(1)-methylguanosine(37) in tRNA(Phe) + pyruvate + S-adenosyl-L-methionine = 4-demethylwyosine(37) in tRNA(Phe) + 5'-deoxyadenosine + L-methionine + CO2 + H2O [RHEA:36347]
Member: tRNA(Phe) (4-demethylwyosine(37)-C(7)) aminocarboxypropyltransferase (EC 2.5.1.114). Genes: MYCGRDRAFT_87449 (F9XJI6)
  4-demethylwyosine(37) in tRNA(Phe) + S-adenosyl-L-methionine = 4-demethyl-7-[(3S)-3-amino-3-carboxypropyl]wyosine(37) in tRNA(Phe) + S-methyl-5'-thioadenosine + H(+) [RHEA:36355]
Member: tRNA(Phe) {7-[3-amino-3-(methoxycarbonyl)propyl]wyosine(37)-N}-methoxycarbonyltransferase (EC 2.3.1.231); tRNA(Phe) [7-(3-amino-3-carboxypropyl)wyosine(37)-O]-methyltransferase (EC 2.1.1.290). Genes: MYCGRDRAFT_110727 (F9XJX4)
  7-[(3S)-(3-amino-3-methoxycarbonyl)propyl]wyosine(37) in tRNA(Phe) + S-adenosyl-L-methionine + CO2 = wybutosine(37) in tRNA(Phe) + S-adenosyl-L-homocysteine + 2 H(+) [RHEA:37119]
  7-[(3S)-3-amino-3-carboxypropyl]wyosine(37) in tRNA(Phe) + S-adenosyl-L-methionine = 7-[(3S)-(3-amino-3-methoxycarbonyl)propyl]wyosine(37) in tRNA(Phe) + S-adenosyl-L-homocysteine [RHEA:36903]
